Glycerolipid metabolism - Acidithiobacillus thiooxidans
KEGG pathway atx00561
Organism: Acidithiobacillus thiooxidans (Prokaryotes > Bacteria > other Pseudomonadota > Acidithiobacillus)
Projected from a reference pathway through KEGG orthologs, so not all of it need apply to this organism.
Class: Metabolism > Lipid metabolism

## Reactions
- 1-Acyl-sn-glycerol 3-phosphate => Phosphatidate. Phosphatidate + CoA <=> 1-Acyl-sn-glycerol 3-phosphate + Acyl-CoA (R02241, EC 2.3.1.51). Catalysed by 1-acyl-sn-glycerol-3-phosphate acyltransferase: lpat1 (GCD22_03188), GCD22_03748.
- Glycerol => sn-Glycerol 3-phosphate. ATP + Glycerol <=> ADP + sn-Glycerol 3-phosphate (R00847, EC 2.7.1.30). Catalysed by glycerol kinase: glpK (GCD22_03775).
- Acyl phosphate + sn-Glycerol 3-phosphate => 1-Acyl-sn-glycerol 3-phosphate. Acyl phosphate + sn-Glycerol 3-phosphate <=> 1-Acyl-sn-glycerol 3-phosphate + Orthophosphate (R12241, EC 2.3.1.275). Catalysed by acyl phosphate:glycerol-3-phosphate acyltransferase: plsY (GCD22_03583).
- 1,2-Diacyl-sn-glycerol => Phosphatidate. ATP + 1,2-Diacyl-sn-glycerol <=> ADP + Phosphatidate (R02240, EC 2.7.1.107). Catalysed by diacylglycerol kinase (ATP): dgkA (GCD22_00442).
- Glycerone => Glycerone phosphate. Phosphoenolpyruvate + Glycerone <=> Pyruvate + Glycerone phosphate (R01012, EC 2.7.1.121). Catalysed by phosphoenolpyruvate---glycerone phosphotransferase subunit DhaK: dhaK (GCD22_03777); phosphoenolpyruvate---glycerone phosphotransferase subunit DhaL: dhaL (GCD22_03778).
- Glycerol <=> D-Glyceraldehyde. Glycerol + NADP+ <=> D-Glyceraldehyde + NADPH + H+ (R01041, EC 1.1.1.2). Catalysed by alcohol dehydrogenase (NADP+): yahK (GCD22_02946).
- Acyl-[acyl-carrier protein] => Acyl phosphate. Acyl-[acyl-carrier protein] + Orthophosphate <=> Acyl phosphate + Acyl-carrier protein (R12240, EC 2.3.1.274). Catalysed by phosphate acyltransferase: plsX (GCD22_01059).
